Carnitine synthesis

Organism: Schizosaccharomyces pombe
Source: Reactome R-SPO-71262; GO: carnitine biosynthetic process (GO:0045329)

Inferred computationally, by protein orthology, from the curated human pathway; names of forms and residue numbers follow that pathway's proteins.

Evidence (PubMed): 6361812, 6770910, 9706223, 11802770

Parent pathway: Amino acid and derivative metabolism

Steps:

Step 1: SHMT1 tetramer cleaves HTMLYS to yield TEABL and Gly
Reaction: HTMLYS => L-glycine + TEABL
Location: cytosol
Catalysed by: SHMT1 tetramer, aldehyde-lyase activity (active unit: Homologues of PXLP-SHMT1) (EC 4.1.2)
Where:
  HTMLYS = (3S)-3-hydroxy-N(6),N(6),N(6)-trimethyl-L-lysine(1+)
  L-glycine = glycine zwitterion
  TEABL = 4-trimethylammoniobutanal
  SHMT1 tetramer = complex of 4 Homologues of PXLP-SHMT1
  Homologues of PXLP-SHMT1 = any of PXLP-SHMT1 (SPAC24C9.12c), shm2(2-483) {N6-pyridoxal phosphate-L-lysine at 257}
  PXLP-SHMT1 (SPAC24C9.12c): with N6-pyridoxal phosphate-L-lysine at 257
Evidence (PubMed): 6795186, 3110140, 11802770

Members (2): SPAC24C9.12c, shm2